1-deoxy-D-xylulose 5-phosphate biosynthesis in Haloactinopolyspora alba

Class: Metabolic intermediate biosynthesis. Proteins placed by automatic annotation (unreviewed entries).

Sub-pathway: 1-deoxy-D-xylulose 5-phosphate from D-glyceraldehyde 3-phosphate and pyruvate
Step 1 of 1: 1-deoxy-D-xylulose-5-phosphate synthase (EC 2.2.1.7). Genes: dxs (CLV30_107222, A0A2P8E2N6)
  D-glyceraldehyde 3-phosphate + pyruvate + H(+) = 1-deoxy-D-xylulose 5-phosphate + CO2 [RHEA:12605]
